Organism: Thermus thermophilus HB27. Proteins placed by automatic annotation (unreviewed entries).

Sub-pathway: 5-phospho-alpha-D-ribose 1-diphosphate from D-ribose 5-phosphate (route I)
Step 1 of 1: ribose-phosphate diphosphokinase (EC 2.7.6.1). Genes: prs (TT_C1274, Q72I58)
  D-ribose 5-phosphate + ATP = 5-phospho-alpha-D-ribose 1-diphosphate + AMP + H(+) [RHEA:15609]

Not placed at a step:
Member: phosphopentomutase (EC 5.4.2.7). Genes: deoB (TT_C1659, Q72H36)
  alpha-D-ribose 1-phosphate = D-ribose 5-phosphate [RHEA:18793]
  2-deoxy-alpha-D-ribose 1-phosphate = 2-deoxy-D-ribose 5-phosphate [RHEA:27658]

Pathway: 5-phospho-alpha-D-ribose 1-diphosphate biosynthesis (metabolic intermediate biosynthesis) in Thermus thermophilus HB27.
